A KEGG organism pathway
Organism: Pseudoxanthomonas daejeonensis (Prokaryotes > Bacteria > other Gammaproteobacteria > Pseudoxanthomonas)
Projected from a reference pathway through KEGG orthologs, so not all of it need apply to this organism.
Only part of this genome's gene assignments is listed here.

Reaction sequence 1 (genes listed for only part of it)
Step 1: Pyruvate => (R)-2-Methylmalate. Reaction R07399.
Step 2: (R)-2-Methylmalate <=> 2-Methylmaleate. (R)-2-Methylmalate <=> 2-Methylmaleate + H2O (R03896, EC 4.2.1.35). Catalysed by 3-isopropylmalate/(R)-2-methylmalate dehydratase large subunit: leuC (MNQ95_03925); 3-isopropylmalate/(R)-2-methylmalate dehydratase small subunit: leuD (MNQ95_03920).
Step 3: 2-Methylmaleate <=> D-erythro-3-Methylmalate. 2-Methylmaleate + H2O <=> D-erythro-3-Methylmalate (R03898, EC 4.2.1.35). Catalysed by 3-isopropylmalate/(R)-2-methylmalate dehydratase large subunit: leuC; 3-isopropylmalate/(R)-2-methylmalate dehydratase small subunit: leuD.
Step 4: D-erythro-3-Methylmalate <=> 2-Oxobutanoate. 2-Oxobutanoate + CO2 + NADH + H+ <=> D-erythro-3-Methylmalate + NAD+ (R00994, EC 1.1.1.85). Catalysed by 3-isopropylmalate dehydrogenase: leuB (MNQ95_03910).

Further reactions
- Pyruvate => (S)-2-Acetolactate. (S)-2-Acetolactate + CO2 <=> 2 Pyruvate (R00226, EC 2.2.1.6). Catalysed by acetolactate synthase I/II/III large subunit: ilvG (MNQ95_03885); acetolactate synthase II small subunit: MNQ95_03890.
- Itaconate <=> Itaconyl-CoA. ATP + Itaconate + CoA <=> ADP + Orthophosphate + Itaconyl-CoA (R02404, EC 6.2.1.5). Catalysed by succinyl-CoA synthetase alpha subunit: sucD (MNQ95_03170); succinyl-CoA synthetase beta subunit: sucC (MNQ95_03175).

This pathway is C5-Branched dibasic acid metabolism - Pseudoxanthomonas daejeonensis.
KEGG pathway pdd00660
Class: Metabolism > Carbohydrate metabolism
